# Protein biosynthesis > organelle machinery > mitochondrial ribosome > large ribosomal subunit proteome > component mtRPL36

Organism: Ananas comosus
Source: MapMan bin assignment (PLAZA 5.0)

Genes assigned to this bin (1):
- Aco000596

Identifier: 17.7.1.1.29
Parent bin: Protein biosynthesis > organelle machinery > mitochondrial ribosome > large ribosomal subunit proteome
